Glutathione metabolism in Carnobacterium maltaricum ATCC 35586
Subsystem of AGORA2 Carnobacterium maltaricum ATCC 35586, a genome-scale metabolic model of Carnobacterium maltaricum ATCC 35586, version 2.01. It holds 5 reactions and 6 genes.
Reactions are grouped by the subsystem they have in other AGORA2 strains.

reaction | equation | compartment | EC | gene rule | PMID
AMPTASECG: Alanyl Aminopeptidase (Cys-Gly) | L-cysteinylglycine + H2O → L-cysteine + Glycine | cytoplasm | 3.4.11.1, 3.4.11.2, 3.4.11.23, 3.4.13.-, 3.4.13.18 | KQG_RS0115295 or KQG_RS0106690 or KQG_RS0114900 | -
GLUCYS: Gamma-Glutamylcysteine Synthetase | ATP + L-cysteine + L-glutamate → ADP + gamma-L-Glutamyl-L-cysteine + H+ + phosphate | cytoplasm | 6.3.2.2 | KQG_RS0103275 | -
GTHS: Glutathione Synthetase | ATP + gamma-L-Glutamyl-L-cysteine + Glycine → ADP + Reduced glutathione + H+ + phosphate | cytoplasm | 6.3.2.3 | KQG_RS0103275 | -
GTHP: Glutathione Peroxidase | 2 Reduced glutathione + Hydrogen peroxide → Oxidized glutathione + 2 H2O | cytoplasm | 1.11.1.9 | KQG_RS0107740 | -
GTHRD: glutathione disulfide reductase | 2 Reduced glutathione + NADP+ ⇌ Oxidized glutathione + H+ + NADPH | cytoplasm | 1.8.1.7 | KQG_RS0105840 | -